One subsystem of EMBL GEMs Donghicola eburneus DSM 29127, a genome-scale metabolic model of Donghicola eburneus DSM 29127: 5 reactions and 2 genes.
The model file names no subsystems; reactions are grouped by the subsystem or pathway that their identifiers have in BiGG, VMH, KEGG or MetaCyc, so a group may be only a fragment of its pathway.

- H2O + 2-Methylprop-2-enoyl-CoA -> (S)-3-Hydroxyisobutyryl-CoA in the cytosol. 3-hydroxyacyl-CoA dehydratase (3-hydroxyisobutyryl-CoA) (mitochondria) (EC 4.2.1.17), no gene assigned.
- H2O + Trans-2-Methylbut-2-enoyl-CoA <-> (S)-3-Hydroxy-2-methylbutyryl-CoA in the cytosol. 2 Methylprop 2 enoyl CoA  2 Methylbut 2 enoyl CoA (EC 4.2.1.17), encoded by WP_072706195.1.
- NAD+ + (S)-3-Hydroxy-2-methylbutyryl-CoA <-> H+ + NADH + 2-Methyl-3-acetoacetyl-CoA in the cytosol. 3 hydroxyacyl CoA dehydrogenase  2 Methylacetoacetyl CoA (EC 1.1.1.35), no gene assigned.
- CoA + 2-Methyl-3-acetoacetyl-CoA -> Acetyl-CoA + Propanoyl-CoA in the cytosol. 2-Methylacetyl-CoA thiolase (EC 2.3.1.9), encoded by WP_072707906.1.
- (S)-3-Methyl-2-oxopentanoate + CoA + NAD+ -> CO2 + NADH + 2-Methylbutanoyl-CoA in the cytosol. 2-oxoisovalerate dehydrogenase (acylating; 3-methyl-2-oxopentanoate) (EC 1.2.1.25), no gene assigned.

Subsystem: Valine, leucine and isoleucine degradation